Polypeptide chain elongation in Leeia aquatica

Class: Protein biosynthesis. Proteins placed by automatic annotation (unreviewed entries).

Other members. Genes: efp (HF682_02130, A0A847S475)
